One subsystem of AGORA2 Bifidobacterium breve ACS 071 V Sch8b, a genome-scale metabolic model of Bifidobacterium breve ACS 071 V Sch8b, version 2.01: 13 reactions and 18 genes.

1. 2-dehydro-D-gluconate:NADP+ 2-oxidoreductase
   2-Dehydro-D-gluconate + NADP+ <-> 2,5-diketo-D-gluconate + H+ + NADPH  (cytosol)
   Genes: WP_014483495.1

2. D-Arabinonate hydro-lyase
   D-Arabinonate <-> 2-Dehydro-3-deoxy-D-xylonate + H2O  (cytosol)
   Genes: WP_014483574.1

3. L-arabinitol:NADP oxidoreductase, EC 1.1.1.21
   L-arabinitol + NADP+ <-> L-arabinose + H+ + NADPH  (cytosol)
   Genes: HMPREF9228_RS07420 or HMPREF9228_RS02810 or HMPREF9228_RS02760

4. D ribose aldose ketose isomerase
   D-ribose <-> D-ribulose  (cytosol)
   Genes: HMPREF9228_RS07090

5. GDP-L-galactose phosphorylase
   phosphate + GDP-L-galactose <-> D-galactopyranose 1-phosphate + GDP + H+  (cytosol)
   Genes: WP_003833064.1

6. L-Galactono-1,4-lactone:oxygen 3-oxidoreductase
   L-Galactono-1,4-lactone + O2 <-> L-ascorbate + Hydrogen peroxide + H+  (cytosol)
   Genes: HMPREF9228_RS01435

7. D-Galactono-1,4-lactone hydroxyacylhydrolase
   gamma-D-Galactonolactone + H2O <-> D-Galactonate + H+  (cytosol)
   Genes: WP_014483908.1

8. lacaldehyde reductase (R-propane-1,2-diol forming), EC 1.1.1.77
   H+ + (R)-lactaldehyde + NADH <-> (R)-propane-1,2-diol + NAD+  (cytosol)
   Genes: HMPREF9228_RS07530 or WP_014484170.1

9. L-ribulose-5-phosphate 3-epimerase, EC 5.1.3.22, 5.-.-.-
   L-Ribulose 5-phosphate <-> L-Xylulose 5-phosphate  (cytosol)
   Genes: 866777.3.799_38.peg

10. L-ribulose-phosphate 4-epimerase, EC 5.1.3.4
   L-Ribulose 5-phosphate <-> D-xylulose 5-phosphate(2-)  (cytosol)
   Genes: HMPREF9228_RS06070 or HMPREF9228_RS03535

11. Rhamnulose-1-phosphate aldolase (xylulose-1-phosphate), EC 4.1.2.19
   L-Xylulose 1-phosphate -> Dihydroxyacetone phosphate + glycolaldehyde  (cytosol)
   Genes: HMPREF9228_RS05205

12. UDP galactose:undecaprenyl-phosphate galactose phosphotransferase
   Undecaprenyl phosphate + UDP-D-galactose(2-) <-> alpha-D-Galactosyl-diphosphoundecaprenol + UMP  (cytosol)
   Genes: HMPREF9228_RS02145

13. xylose isomerase, EC 5.3.1.5
   aldehydo-D-xylose <-> D-xylulose  (cytosol)
   Genes: WP_003831714.1 or HMPREF9228_RS02030

Subsystem: Pentose and glucuronate interconversions